Organism: Volvox carteri
Source: VcarteriCyc enzyme list, placed on PMN pathways by enzyme name (computationally predicted pathway/genome database)

Reactions in order:
1. L-glutamine + 2-oxoglutarate + NADH + H+ => 2 L-glutamate + NAD+ (EC 1.4.1.14)
   enzyme: glutamate synthase, encoded by Vocar.0064s0005

Genes (1): Vocar.0064s0005

The pathway described above is: L-glutamate biosynthesis IV

Identifier: GLUGLNSYN-PWY
Synonyms: L-glutamate biosynthesis from L-glutamine
Pathway class: L-glutamate Biosynthesis
Part of: ammonia assimilation cycle I
Linked pathways: L-glutamine -> L-glutamine biosynthesis I
Evidence in the reference record: author statement, computational

Summary (from the reference record of this pathway):
Glutamate synthase (glutamine-oxoglutarate aminotransferase, GOGAT) is an important enzyme involved in ammonia (nitrogen) assimilation. Arabidopsis, like many other plants, has both NADH-dependent and Ferredoxin-dependent GOGAT (Fd-GOGAT). The ferredoxin-dependent GOGAT is the predominant form found in Arabidopsis (glutamate biosynthesis V).
